Polyketide sugar unit biosynthesis - Leucobacter viscericola
KEGG pathway lvi00523
Organism: Leucobacter viscericola (Prokaryotes > Bacteria > Actinomycetota > Leucobacter)
Derived from the reference map by orthology, which does not show that the pathway is active here.
Class: Metabolism > Metabolism of terpenoids and polyketides

dTDP-L-Rha biosynthesis, Glc-1P => dTDP-L-Rha (module M00793, complete in this genome):
(1) D-Glucose 1-phosphate => dTDP-glucose. dTTP + D-Glucose 1-phosphate <=> Diphosphate + dTDP-glucose (R02328, EC 2.7.7.24). Catalysed by glucose-1-phosphate thymidylyltransferase: rfbA (G7068_07165).
(2) dTDP-glucose => dTDP-4-oxo-6-deoxy-D-glucose. dTDP-glucose <=> dTDP-4-oxo-6-deoxy-D-glucose + H2O (R06513, EC 4.2.1.46). Catalysed by dTDP-glucose 4,6-dehydratase: rfbB (G7068_07175).
(3) dTDP-4-oxo-6-deoxy-D-glucose <=> dTDP-4-dehydro-beta-L-rhamnose (R06514, EC 5.1.3.13). Catalysed by dTDP-4-dehydrorhamnose 3,5-epimerase/reductase: G7068_07180.
(4) dTDP-4-dehydro-beta-L-rhamnose => dTDP-L-rhamnose. dTDP-L-rhamnose + NADP+ <=> dTDP-4-dehydro-beta-L-rhamnose + NADPH + H+ (R02777, EC 1.1.1.133). Catalysed by dTDP-4-dehydrorhamnose 3,5-epimerase/reductase: G7068_07180.

Further reactions:
- dTDP-6-deoxy-beta-L-talose <=> dTDP-L-rhamnose (R10279, EC 5.1.3.25). Catalysed by dTDP-L-rhamnose 4-epimerase: G7068_08140.

Modules complete in this genome:
- dTDP-L-Rha biosynthesis, Glc-1P => dTDP-L-Rha (M00793)
